One subsystem of AGORA2 Bifidobacterium longum ERR2221141, a genome-scale metabolic model of Bifidobacterium longum ERR2221141, version 2.01: 7 reactions and 4 genes.

- D-Fructose 1-phosphate <=> Dihydroxyacetone phosphate + D-Glyceraldehyde in the cytosol. D-Fructose 1-Phosphate D-Glyceraldehyde-3-Phosphate-Lyase (EC 4.1.2.13), encoded by ERR2221141.contigs.RAST.CDS.1455.
- H2O + mannotriose (beta-1,4) <=> D-Galactose + Melibiose in the cytosol. Alpha-galactosidase (EC 3.2.1.22), encoded by ERR2221141.contigs.RAST.CDS.1317.
- ATP [cytosol] + H2O [cytosol] + D-Turanose [extracellular space] => ADP [cytosol] + H+ [cytosol] + phosphate [cytosol] + D-Turanose [cytosol]. D-Turanose transport via ABC system, no gene assigned.
- H2O + D-Turanose => D-Fructose + D-glucose in the cytosol. D-Turanose degradation, no gene assigned.
- ATP + D-Fructose => ADP + D-Fructose 6-phosphate + H+ in the cytosol. Hexokinase (D-Fructose:ATP) (EC 2.7.1.1, 2.7.1.4), no gene assigned.
- D-Fructose 6-phosphate + phosphate => Acetyl phosphate + D-Erythrose 4-phosphate + H2O in the cytosol. D-Fructose-6-phosphate D-erythrose-4-phosphate-lyase (EC 4.1.2.22), encoded by ERR2221141.contigs.RAST.CDS.1305.
- D-glucose <=> D-Fructose in the cytosol. xylose isomerase (EC 5.3.1.5), encoded by ERR2221141.contigs.RAST.CDS.696.

Subsystem: Fructose and mannose metabolism